A KEGG organism pathway
Organism: Streptomyces tabacisoli (Prokaryotes > Bacteria > Actinomycetota > Streptomyces)
Derived from the reference map by orthology, which does not show that the pathway is active here.
Only part of this genome's gene assignments is listed here.

[Reactions]
* Dolichyl phosphate D-mannose + [Protein]-L-serine <=> Dolichyl phosphate + G13027 (R07620, EC 2.4.1.109). Catalysed by dolichyl-phosphate-mannose-protein mannosyltransferase: ABII15_16480.

The pathway described above: Other types of O-glycan biosynthesis - Streptomyces tabacisoli
KEGG pathway stac00514
Class: Metabolism > Glycan biosynthesis and metabolism
